AGORA2 Vagococcus fluvialis DSM 5731: Aminosugar metabolism
Organism: Vagococcus fluvialis DSM 5731
13 reactions and 17 genes.

- N-acetylneuraminate => N-acetyl-D-mannosamine + Pyruvate in the cytosol. N-Acetylneuraminate lyase (EC 4.1.3.3), encoded by DFR54_RS09845. Rhea 23299; KEGG R01811; MetaNetX MNXR95296.
- N-acetyl-D-mannosamine + ATP => N-acetyl-D-mannosamine 6-phosphate(2-) + ADP + H+ in the cytosol. N-Acetyl-D-Mannosamine Kinase (EC 2.7.1.60), encoded by DFR54_RS03180 or DFR54_RS02735 or DFR54_RS09835. Rhea 25256; KEGG R02705; MetaNetX MNXR95805.
- N-acetyl-D-mannosamine 6-phosphate(2-) <=> N-acetyl-D-glucosamine 6-phosphate(2-) in the cytosol. N-acetylmannosamine 6-phosphate epimerase (EC 5.1.3.9), encoded by DFR54_RS09810. MetaNetX MNXR81674.
- N-acetyl-D-glucosamine 6-phosphate(2-) + H2O => Acetate + D-Glucosamine 6-phosphate in the cytosol. N-Acetylglucosamine-6-Phosphate Deacetylase (EC 3.5.1.25), encoded by nagA. Rhea 22939; KEGG R02059; MetaNetX MNXR95528.
- D-Glucosamine 6-phosphate + H2O => D-Fructose 6-phosphate + Ammonium in the cytosol. Glucosamine-6-Phosphate Deaminase (EC 3.5.99.6), encoded by DFR54_RS11950 or DFR54_RS01890. Rhea 12175; KEGG R00765; MetaNetX MNXR99905.
- D-Fructose 6-phosphate + L-glutamine => D-Glucosamine 6-phosphate + L-glutamate in the cytosol. Glutamine-Fructose-6-Phosphate Transaminase (EC 2.6.1.16), encoded by glmS. MetaNetX MNXR100107.
- H2O + UDP-N-acetyl-alpha-D-glucosamine(2-) <=> N-acetyl-D-mannosamine + H+ + UDP in the cytosol. UDP-N-acetyl-D-glucosamine 2-epimerase (Hydrolysis) (EC 3.2.1.183, 5.1.3.14, 5.1.3.7), encoded by wecB. KEGG R00414; MetaNetX MNXR105025.
- N,N-diacetylchitobiose + H2O <=> 2 N-acetyl-D-glucosamine in the cytosol. Hexosaminidase (EC 3.2.1.52), encoded by DFR54_RS00125 or DFR54_RS03185. MetaNetX MNXR5635.
- N-Acetyl-D-glucosamine 1-phosphate + H+ + UTP => Diphosphate + UDP-N-acetyl-alpha-D-glucosamine(2-) in the cytosol. UDP-N-Acetylglucosamine Diphosphorylase (EC 2.7.7.23), encoded by glmU and glmU. MetaNetX MNXR105033.
- UDP-N-acetyl-alpha-D-glucosamine(2-) <=> UDP-N-acetyl-D-mannosamine in the cytosol. UDP-N-acetylglucosamine 2-epimerase (EC 5.1.3.14), encoded by wecB. MetaNetX MNXR55976.
- UDP-N-acetyl-D-mannosamine + Undecaprenyl diphospho N-acetyl-glucosamine <=> N-Acetyl-beta-D-mannosaminyl-1,4-N-acetyl-D- glucosaminyldiphosphoundecaprenol + H+ + UDP in the cytosol. beta-1,4-N-acetylmannosaminyltransferase (EC 2.4.1.187), encoded by DFR54_RS06570. MetaNetX MNXR71097.
- UDP-N-acetyl-alpha-D-glucosamine(2-) <=> UDP-N-acetyl-D-galactosamine(2-) in the cytosol. UDP-N-Acetylglucosamine 4-Epimerase (EC 5.1.3.7), encoded by galE or DFR54_RS06525. MetaNetX MNXR55978.
- Phosphoenolpyruvate + UDP-N-acetyl-alpha-D-glucosamine(2-) <=> phosphate + UDP-N-acetyl-3-O-(1-carboxyvinyl)-D-glucosamine in the cytosol. UDP-N-acetylglucosamine 1-carboxyvinyltransferase (EC 2.5.1.7), encoded by murA or murA. MetaNetX MNXR55980.